Pathway: Butanoate metabolism - Lichenostomus cassidix (helmeted honeyeater)
KEGG pathway lcai00650
Organism: Lichenostomus cassidix (helmeted honeyeater)
Derived from the reference map by orthology, which does not show that the pathway is active here.
Only part of this genome's gene assignments is listed here.
Class: Metabolism > Carbohydrate metabolism

[Reactions]
  Acetoacetate <=> Acetoacetyl-CoA. Succinyl-CoA + Acetoacetate <=> Succinate + Acetoacetyl-CoA (R00410, EC 2.8.3.5). Catalysed by 3-oxoacid CoA-transferase: OXCT1 (146425041).
  Butanoic acid => Butanoyl-CoA. ATP + Butanoic acid + CoA <=> AMP + Diphosphate + Butanoyl-CoA (R01176, EC 6.2.1.2). Catalysed by medium-chain acyl-CoA synthetase: LOC146430776 (146430776), LOC146430777 (146430777), LOC146430778 (146430778).
  Crotonoyl-CoA <=> (S)-3-Hydroxybutanoyl-CoA. (S)-3-Hydroxybutanoyl-CoA <=> Crotonoyl-CoA + H2O (R03026, EC 4.2.1.17). Catalysed by enoyl-CoA hydratase / 3-hydroxyacyl-CoA dehydrogenase / 3,2-trans-enoyl-CoA isomerase: EHHADH (146433534).
  (S)-3-Hydroxybutanoyl-CoA <=> Acetoacetyl-CoA. (S)-3-Hydroxybutanoyl-CoA + NAD+ <=> Acetoacetyl-CoA + NADH + H+ (R01975, EC 1.1.1.35). Catalysed by enoyl-CoA hydratase / 3-hydroxyacyl-CoA dehydrogenase / 3,2-trans-enoyl-CoA isomerase: EHHADH.
